Organism: Devosia soli. Proteins placed by automatic annotation (unreviewed entries).

Sub-pathway: CoA from (R)-pantothenate
Step 1 of 5: pantothenate kinase (EC 2.7.1.33). Genes: coaA (VW35_09950, A0A0F5L8Y2)
  (R)-pantothenate + ATP = (R)-4'-phosphopantothenate + ADP + H(+) [RHEA:16373]
Step 4 of 5: pantetheine-phosphate adenylyltransferase (EC 2.7.7.3). Genes: coaD (VW35_04395, A0A0F5LC40)
  (R)-4'-phosphopantetheine + ATP + H(+) = 3'-dephospho-CoA + diphosphate [RHEA:19801]
Step 5 of 5: dephospho-CoA kinase (EC 2.7.1.24). Genes: coaE (VW35_10040, A0A0F5LB40)
  3'-dephospho-CoA + ATP = ADP + CoA + H(+) [RHEA:18245]

Pathway: coenzyme A biosynthesis (cofactor biosynthesis) in Devosia soli.
